# Non-homologous end-joining - Schizophyllum commune
KEGG pathway scm03450
Organism: Schizophyllum commune (Eukaryotes > Fungi > Basidiomycetes > Agaricomycetes)
Derived from the reference map by orthology, which does not show that the pathway is active here.
Class: Genetic Information Processing > Replication and repair

Nonhomologous end joining (NHEJ) eliminates DNA double-strand breaks (DSBs) by direct ligation. NHEJ involves binding of the KU heterodimer to double-stranded DNA ends, recruitment of DNA-PKcs (MRX complex in yeast), processing of ends, and recruitment of the DNA ligase IV (LIG4)-XRCC4 complex, which brings about ligation. A recent study shows that bacteria accomplish NHEJ using just two proteins (Ku and DNA ligase), whereas eukaryotes require many factors. NHEJ repairs DSBs at all stages of the cell cycle, bringing about the ligation of two DNA DSBs without the need for sequence homology, and so is error-prone.

## Genes
- SCHCODRAFT_017026 (SCHCO_017026): uncharacterized protein [K10884]
- SCHCODRAFT_01189162 (SCHCO_01189162): uncharacterized protein [K10887; EC 3.1.-.-]
- SCHCODRAFT_02535529 (SCHCO_02535529): DNA ligase IV-like protein [K10777; EC 6.5.1.1]
- SCHCODRAFT_01155975 (SCHCO_01155975): uncharacterized protein [K10866; EC 3.6.-.-]
- SCHCODRAFT_02628339 (SCHCO_02628339): DNA repair exonuclease [K10865]
- SCHCODRAFT_02737267 (SCHCO_02737267): Nucleotidyltransferase [K10981; EC 2.7.7.7]
- SCHCODRAFT_02590705 (SCHCO_02590705): PIN domain-like protein [K04799; EC 3.1.-.-]
- SCHCODRAFT_02616339 (SCHCO_02616339): PIN domain-like protein [K04799; EC 3.1.-.-]
